Pathway: Sulfur relay system - Gaopeijia maritima
KEGG pathway gmt04122
Organism: Gaopeijia maritima (Prokaryotes > Bacteria > Gemmatimonadota > Gaopeijia)
Projected from a reference pathway through KEGG orthologs, so not all of it need apply to this organism.
Only part of this genome's gene assignments is listed here.
Class: Genetic Information Processing > Folding, sorting and degradation

Interactions and regulation (reference wiring, genes placed by orthology):
* V3331_06995 [moaD] binds moeB.
* V3331_06995 [moaD] activates V3331_06990 [MOCS2B].

Genes:
* mnmA (V3331_03045): tRNA-uridine 2-sulfurtransferase [K00566; EC 2.8.1.13]
* thiS (V3331_00760): sulfur carrier protein [K03154]
* V3331_06990: molybdenum cofactor biosynthesis protein MoaE [K03635; EC 2.8.1.12]
* V3331_06995: MoaD/ThiS family protein [K03636]
* moaC (V3331_02440): cyclic pyranopterin monophosphate synthase [K03637; EC 4.6.1.17]
* moaA (V3331_06985): GTP 3',8-cyclase [K03639; EC 4.1.99.22]
* moeB (V3331_01505): sulfur-carrier protein adenylyltransferase/sulfurtransferase [K21147; EC 2.7.7.80, 2.7.7.-, 2.8.1.11, 2.8.1.-]
